Pathway: Ether lipid metabolism - Acinetobacter johnsonii
KEGG pathway ajo00565
Organism: Acinetobacter johnsonii (Prokaryotes > Bacteria > other Gammaproteobacteria > Acinetobacter)
Genes are placed on KEGG's reference pathway by orthology. The organism may not use every step.
Class: Metabolism > Lipid metabolism

## Reactions
- O-1-Alk-1-enyl-2-acyl-sn-glycero-3-phosphoethanolamine => 1-(1-Alkenyl)-sn-glycero-3-phosphoethanolamine. O-1-Alk-1-enyl-2-acyl-sn-glycero-3-phosphoethanolamine + H2O <=> 1-(1-Alkenyl)-sn-glycero-3-phosphoethanolamine + Carboxylate (R07379, EC 3.1.1.4). Catalysed by phospholipase A1/A2: RZ95_06860.
- 1-Radyl-2-acyl-sn-glycero-3-phosphocholine => 1-Organyl-2-lyso-sn-glycero-3-phosphocholine. 1-Radyl-2-acyl-sn-glycero-3-phosphocholine + H2O <=> 1-Organyl-2-lyso-sn-glycero-3-phosphocholine + Carboxylate (R07387, EC 3.1.1.4). Catalysed by phospholipase A1/A2: RZ95_06860.
